Burkholderia pseudomallei BDP
=============================

Carbohydrate-active enzymes of this genome, by CAZy family (locus or protein name [GenBank protein]).
Taxonomy ID: 28450
Lineage: cellular organisms; Bacteria; Pseudomonadati; Pseudomonadota; Betaproteobacteria; Burkholderiales; Burkholderiaceae; Burkholderia; pseudomallei group
Glycoside Hydrolases (GH) in 42 proteins; GlycosylTransferases (GT) in 76 proteins; Carbohydrate Esterases (CE) in 4 proteins; Auxiliary Activitys (AA) in 4 proteins; Carbohydrate-Binding Modules (CBM) in 13 proteins

GH2
  JE55_2236 [AIP80829.1]
GH3
  JE55_6176 [AIP83348.1]
  JE55_3079 [AIP79197.1]
  JE55_606 [AIP78172.1]
GH8
  JE55_6091 [AIP81871.1]
GH13
  JE55_3017 (TreS) [AIP79443.1]
  JE55_3012 (TreY) [AIP78688.1]
GH15
  JE55_2703 [AIP78759.1]
GH15+CBM20
  JE55_4523 (CgA) [AIP82189.1]
GH16
  JE55_3411 [AIP79299.1]
GH18+CBM5+CBM5
  JE55_3341 [AIP79673.1]
GH20
  JE55_2150 [AIP81587.1]
GH23
  JE55_1903 [AIP80992.1]
  JE55_808 [AIP79694.1]
  JE55_5994 [AIP83149.1]
GH23+CBM50+CBM50
  JE55_2960 [AIP78804.1]
GH24
  JE55_344 [AIP79532.1]
GH32
  JE55_4926 [AIP82186.1]
GH36
  JE55_4022 (fragment) [AIP82706.1]
GH37
  JE55_5056 [AIP81932.1]
GH39
  JE55_3138 [AIP80618.1]
  JE55_3873 [AIP82211.1]
GH68
  JE55_4927 (LsdA) [AIP82677.1]
GH73
  JE55_4484 [AIP82970.1]
  JE55_1919 (FlgJ) [AIP78145.1]
GH77
  JE55_3013 (MalQ) [AIP81151.1]
GH79
  JE55_3022 [AIP78523.1]
GH87
  JE55_2834 [AIP78345.1]
GH92
  JE55_4538 [AIP83471.1]
GH102
  JE55_1257 [AIP80523.1]
GH103
  JE55_693 (MltB) [AIP79227.1]
GH104
  JE55_559 [AIP81572.1]
GH176
  JE55_5020 [AIP84149.1]
GHnc
  JE55_1690 [AIP80054.1]
  JE55_5156 [AIP82463.1]
  JE55_1530 (RlpA) [AIP80806.1]
  JE55_110 [AIP78890.1]
GHnc+GH13
  JE55_3018 [AIP81348.1]
GT1
  JE55_5813 [AIP83796.1]
  JE55_4919 [AIP82864.1]
GT2
  JE55_3715 [AIP81697.1]
  JE55_4922 [AIP83389.1]
  JE55_858 [AIP79631.1]
  JE55_848 (fragment) [AIP78265.1]
  JE55_4121 [AIP83042.1]
  JE55_5515 [AIP82100.1]
  JE55_3921 [AIP81848.1]
  JE55_73 [AIP80148.1]
  JE55_4137 [AIP82089.1]
  JE55_297 [AIP81191.1]
  JE55_6086 (BcsA) [AIP82402.1]
  JE55_4213 [AIP83652.1]
  JE55_4807 [AIP82413.1]
  JE55_5124 [AIP82906.1]
  JE55_857 [AIP79239.1]
  JE55_5811 [AIP81981.1]
  JE55_2722 [AIP78214.1]
  JE55_4208 [AIP82979.1]
  JE55_4810 [AIP84235.1]
  JE55_855 (fragment) [AIP78944.1]
  JE55_847 (fragment) [AIP78959.1]
GT2+GT2
  JE55_856 [AIP79125.1]
GT4
  JE55_1566 [AIP79596.1]
  JE55_4211 [AIP83255.1]
  JE55_101 [AIP79713.1]
  JE55_984 (fragment) [AIP80660.1]
  JE55_2717 [AIP78404.1]
  JE55_2720 [AIP80553.1]
  JE55_4204 [AIP84098.1]
  JE55_849 [AIP81172.1]
  JE55_2791 [AIP79392.1]
  JE55_542 [AIP79476.1]
  JE55_3712 [AIP82367.1]
  JE55_3711 [AIP83776.1]
  JE55_2245 [AIP80341.1]
  JE55_2232 [AIP78864.1]
  JE55_953 [AIP79657.1]
  JE55_2229 [AIP79224.1]
  JE55_990 (fragment) [AIP78958.1]
GT4+GT4
  JE55_6204 [AIP82199.1]
GT9
  JE55_767 (WaaC) [AIP78542.1]
  JE55_4215 [AIP83811.1]
  JE55_4212 [AIP82617.1]
  JE55_2395 (WaaF) [AIP81144.1]
  JE55_844 (WaaC) [AIP78603.1]
  JE55_2721 (fragment) [AIP79458.1]
  JE55_2718 [AIP81248.1]
GT19
  JE55_222 (LpxB) [AIP78246.1]
GT20
  JE55_2636 (OtsA) [AIP78828.1]
  JE55_544 (OtsA) [AIP80592.1]
GT21
  JE55_533 [AIP80668.1]
  JE55_1934 [AIP80963.1]
GT28
  JE55_1231 (MurG) [AIP80961.1]
GT30
  JE55_842 [AIP80619.1]
GT41
  JE55_1576 [AIP80869.1]
GT51
  JE55_179 [AIP79895.1]
  JE55_5257 (PbpC) [AIP82394.1]
  JE55_1405 [AIP79945.1]
  JE55_4268 [AIP83003.1]
  JE55_1162 (MtgA) [AIP78551.1]
  JE55_4621 [AIP84073.1]
GT60
  JE55_4430 [AIP83367.1]
GT83
  JE55_70 [AIP78800.1]
GT104
  JE55_603 [AIP80684.1]
GT107+GT107
  JE55_991 (fragment) [AIP81506.1]
GT112
  JE55_5961 [AIP83532.1]
GT119
  JE55_1232 (FtsW) [AIP80424.1]
  JE55_1817 (MrdB) [AIP79262.1]
GT121
  JE55_2719 [AIP79096.1]
GTnc
  JE55_3714 [AIP83885.1]
  JE55_4808 (fragment) [AIP83961.1]
  JE55_954 [AIP78630.1]
GTnc+GT25
  JE55_4444 [AIP83186.1]
CE4
  JE55_193 [AIP78348.1]
CE9
  JE55_2146 (NagA) [AIP81105.1]
CE11
  JE55_968 [AIP80701.1]
  JE55_1224 (LpxC) [AIP78196.1]
AA10
  JE55_1595 [AIP79117.1]
  JE55_4874 [AIP83762.1]
CBM13+CBM13+AA5
  JE55_3036 (fragment) [AIP78909.1]
  JE55_6168 [AIP82334.1]
CBM48+GH13
  JE55_3016 (GlgB) [AIP79652.1]
  JE55_3015 (GlgX) [AIP78811.1]
  JE55_3014 (TreZ) [AIP80675.1]
CBM50
  JE55_41 [AIP79221.1]
  JE55_5392 [AIP81654.1]
  JE55_2999 [AIP81130.1]
  JE55_3588 [AIP82532.1]
  JE55_96 [AIP80842.1]